Acetyl-CoA biosynthesis in Tianweitania populi

Class: Metabolic intermediate biosynthesis. Proteins placed by automatic annotation (unreviewed entries).

Sub-pathway: acetyl-CoA from acetate
Step 1 of 2: acetate kinase (EC 2.7.2.1). Genes: ackA (GCM10016234_30050, A0A8J3DRW7), ackA (GCM10016234_16610, A0A8J3GLK4)
  acetate + ATP = acetyl phosphate + ADP [RHEA:11352]
